Clusters of the STRING functional association network
Organism: Bacillus glycinifermentans

Mixed, incl. Alanine metabolic process, and Phenylalanine metabolism: alr, BGLY_0899, sspK, BGLY_0901, BGLY_0902, csbB, BGLY_0904, BGLY_0905, dat, alr2, ald, yurR
Alanine metabolic process, and FAD dependent oxidoreductase: alr, BGLY_0902, dat, alr2, ald, yurR
Mixed, incl. GtrA-like protein, and Asexual sporulation: BGLY_0899, sspK, BGLY_0901, csbB, BGLY_0904, BGLY_0905
Mixed, incl. YheA/YmcA-like domain superfamily, and PucR C-terminal helix-turn-helix domain: BGLY_0713, BGLY_0714, BGLY_0715, BGLY_0716, BGLY_1086, BGLY_1087, BGLY_1090, BGLY_1091
Mixed, incl. Asexual sporulation, and Fur-regulated basic protein B: BGLY_1230, BGLY_1232, BGLY_2134, BGLY_2259, sspP, BGLY_2263, sspN, tlp, yneP, BGLY_2267, BGLY_2268, BGLY_3625, BGLY_3626
Asexual sporulation, and Fur-regulated basic protein B: BGLY_2263, sspN, tlp, yneP, BGLY_2267
Mixed, incl. Protein of unknown function (DUF4025), and Prolyl oligopeptidase family: BGLY_1230, BGLY_1232, BGLY_2134, BGLY_3625, BGLY_3626
Mostly uncharacterized, incl. Protein of unknown function (DUF421), and Amino acid permease/ SLC12A domain: ycgF, ycgH, rocE, ydaD, BGLY_0542, BGLY_0797, BGLY_0798, BGLY_0799, BGLY_0802, BGLY_0803, BGLY_0804, yhfR, yhxC, BGLY_1155, BGLY_1156, ligD, ykoV, fosB, BGLY_1457, BGLY_1458, BGLY_1568, BGLY_1569, BGLY_1570, BGLY_1592, BGLY_1593, splA, splB, BGLY_2023, BGLY_2148, BGLY_2149, BGLY_2150, BGLY_2295, BGLY_3109, ydgF2, BGLY_3220, BGLY_3702, sspJ, yvsG
Mixed, incl. Protein of unknown function (DUF421), and Non-homologous end-joining: ydaD, BGLY_0542, BGLY_0797, BGLY_0798, BGLY_0799, BGLY_0802, BGLY_0803, BGLY_0804, yhfR, yhxC, BGLY_1155, BGLY_1156, ligD, ykoV, fosB, BGLY_1457, BGLY_1458, BGLY_2023, BGLY_2148, BGLY_2149, BGLY_2150, BGLY_2295, BGLY_3220, BGLY_3702
Protein of unknown function (DUF421), and Non-homologous end-joining: ydaD, ligD, ykoV, BGLY_2023, BGLY_2148, BGLY_2149, BGLY_2150, BGLY_2295, BGLY_3220, BGLY_3702
Non-homologous end-joining, and DNA ligase (ATP) activity: ydaD, ligD, ykoV, BGLY_2023, BGLY_3220
Mixed, incl. Metallo-beta-lactamase superfamily, and Chitin binding: BGLY_0542, BGLY_0797, BGLY_0798, BGLY_0799, BGLY_0802, BGLY_0803, BGLY_0804
Ribosome assembly, and NAD biosynthetic process: rsfS, BGLY_3024, nadD, yqeI, BGLY_3028
Mixed, incl. Amino acid permease/ SLC12A domain, and Elongator protein 3, MiaB family, Radical SAM: ycgF, ycgH, rocE, BGLY_1568, BGLY_1569, BGLY_1570, BGLY_1592, BGLY_1593, splA, splB, BGLY_3109, ydgF2, sspJ, yvsG
Transcriptional regulator protein (SplA), and Elongator protein 3, MiaB family, Radical SAM: BGLY_1592, BGLY_1593, splA, splB, BGLY_3109
Mixed, incl. LexA-binding, inner membrane-associated putative hydrolase, and DinB superfamily: BGLY_1568, BGLY_1569, BGLY_1570, sspJ, yvsG
Mostly uncharacterized, incl. Predicted permease, and Protein of unknown function DUF1980: BGLY_0269, BGLY_0270, vgb, BGLY_0326, BGLY_0384, ycgR, BGLY_0682, BGLY_0800, BGLY_1074, BGLY_1075, BGLY_1076, BGLY_1077, BGLY_1129, BGLY_1130, yhgD, BGLY_1132, BGLY_1194, BGLY_1195, BGLY_1196, yisK, BGLY_1411, BGLY_1413, ykuE, ykuF, BGLY_1896, BGLY_1897, BGLY_1898, BGLY_2314, BGLY_2318, BGLY_2319, glcU, BGLY_2342, BGLY_2343, BGLY_2516, norM, BGLY_2537, BGLY_2538, BGLY_2539, BGLY_2785, BGLY_2786, BGLY_2796, BGLY_2797, BGLY_3381, BGLY_3498, BGLY_3499, BGLY_3500, tgl, kapD, yuxJ, BGLY_3717, yueD, BGLY_3758, essA, esaA, essC, essB, yukD, BGLY_3764, BGLY_4211
Mostly uncharacterized, incl. Predicted permease, and Protein of unknown function DUF1980: BGLY_0269, BGLY_0270, vgb, BGLY_0326, BGLY_0384, ycgR, BGLY_0682, BGLY_0800, BGLY_1074, BGLY_1075, BGLY_1076, BGLY_1077, BGLY_1129, BGLY_1130, yhgD, BGLY_1132, BGLY_1194, BGLY_1195, BGLY_1196, yisK, BGLY_1896, BGLY_1897, BGLY_1898, BGLY_2314, BGLY_2318, BGLY_2319, glcU, BGLY_2342, BGLY_2343, BGLY_2537, BGLY_2538, BGLY_2539, BGLY_2785, BGLY_2786, BGLY_2796, BGLY_2797, BGLY_3381, BGLY_3498, BGLY_3499, BGLY_3500, tgl, yueD, BGLY_3758, essA, esaA, essC, essB, yukD, BGLY_3764, BGLY_4211
Mostly uncharacterized, incl. SMI1 / KNR4 family, and ABC-2 type transporter: BGLY_0326, BGLY_1129, BGLY_1130, yhgD, BGLY_1132, BGLY_1194, BGLY_1195, BGLY_1196, yisK, BGLY_1896, BGLY_1897, BGLY_1898, BGLY_2314, BGLY_2318, BGLY_2319, glcU, BGLY_2785, BGLY_2786, BGLY_3381, yueD, BGLY_3758, essA, esaA, essC, essB, yukD, BGLY_3764
Mostly uncharacterized, incl. SMI1 / KNR4 family, and ABC-2 type transporter: BGLY_1129, BGLY_1130, yhgD, BGLY_1132, BGLY_1194, BGLY_1195, BGLY_1196, yisK, BGLY_1896, BGLY_1897, BGLY_1898, yueD, BGLY_3758, essA, esaA, essC, essB, yukD, BGLY_3764
Mixed, incl. SMI1 / KNR4 family, and Proteins of 100 residues with WXG: BGLY_1896, BGLY_1897, BGLY_1898, yueD, BGLY_3758, essA, esaA, essC, essB, yukD, BGLY_3764
Mixed, incl. Proteins of 100 residues with WXG, and FtsK domain: esaA, essC, essB, yukD, BGLY_3764
Mixed, incl. Serine aminopeptidase, S33, and Peptidase M50: BGLY_2314, BGLY_2318, BGLY_2319, glcU, BGLY_2785, BGLY_2786, BGLY_3381
Mostly uncharacterized, incl. Predicted permease, and Protein of unknown function DUF1980: BGLY_0269, BGLY_0270, vgb, BGLY_0384, ycgR, BGLY_0682, BGLY_0800, BGLY_1074, BGLY_1075, BGLY_1076, BGLY_1077, BGLY_2342, BGLY_2343, BGLY_2537, BGLY_2538, BGLY_2539, BGLY_2796, BGLY_2797, BGLY_3498, BGLY_3499, BGLY_3500, tgl, BGLY_4211
Mostly uncharacterized, incl. Zn_pept, and Glycosyl transferase family 2: BGLY_0269, BGLY_0270, vgb, BGLY_0682, BGLY_0800, BGLY_1074, BGLY_1075, BGLY_1076, BGLY_1077, BGLY_2342, BGLY_2343, BGLY_4211
Mixed, incl. Glycosyl transferase family 2, and Protoporphyrinogen oxidase activity: BGLY_0269, BGLY_0270, vgb, BGLY_0682, BGLY_2342, BGLY_2343, BGLY_4211
Mixed, incl. Zn_pept: BGLY_0800, BGLY_1074, BGLY_1075, BGLY_1076, BGLY_1077
Predicted permease, and Protein of unknown function DUF1980: BGLY_0384, ycgR, BGLY_2537, BGLY_2538, BGLY_2539
Mixed, incl. Multi antimicrobial extrusion protein, and Exonuclease, RNase T/DNA polymerase III: BGLY_2516, norM, kapD, yuxJ, BGLY_3717
Mixed, incl. Acetoin biosynthetic process, and Acetoin reductase: gutB1, yktc1, gabT1, BGLY_0306, BGLY_0307, BGLY_0308, BGLY_0309, mtaB1, BGLY_0747, BGLY_1312, BGLY_1675, BGLY_1676, BGLY_1677, BGLY_1678, suhB, BGLY_1680, BGLY_2280, alsD, alsS, alsR
Mixed, incl. Acetoin biosynthetic process, and Acetoin reductase: gutB1, gabT1, BGLY_0306, BGLY_0307, BGLY_0308, BGLY_0309, mtaB1, BGLY_0747, BGLY_1312, BGLY_2280, alsD, alsS, alsR
Acetoin biosynthetic process, and Acetoin reductase: gutB1, BGLY_0747, BGLY_1312, BGLY_2280, alsD, alsS, alsR
Mixed, incl. Gamma-aminobutyric acid metabolic process, and TipA-like multidrug resistance regulator, antibiotic-recognition domain: gabT1, BGLY_0306, BGLY_0307, BGLY_0308, BGLY_0309, mtaB1
Mixed, incl. Inositol monophosphatase family, and DDE transposase sub-family: yktc1, BGLY_1675, BGLY_1676, BGLY_1677, BGLY_1678, suhB, BGLY_1680
Mixed, incl. Ribosomal large subunit assembly, and PUA domain: BGLY_1681, typA, ypsC, nfo, cshB, ywbD
Phosphorelay signal transduction system, and ABC-2 family transporter protein: BGLY_0314, spaF, spaE, spaG, spaR, spaK, yclH, BGLY_0473, yclJ, yclK, BGLY_1001, BGLY_1179, BGLY_1180, BGLY_1181, kinE, kinD, kinA, kinC, BGLY_2618, BGLY_2619, resE, resD, BGLY_2748, BGLY_2749, BGLY_2750, bcrB, bcrA, bacS, bacT, spo0A, BGLY_3070, BGLY_3071, phoR, phoP, cssR, cssS, yvrG, yvrH, BGLY_4115, BGLY_4116, BGLY_4117, BGLY_4118, spo0F, yxdK, yxdJ1, mrsE, mrsG, BGLY_4559, BGLY_4560, mrsR2, mrsK2, BGLY_4655, BGLY_4656, BGLY_4657, yxdJ2
His Kinase A (phosphoacceptor) domain, and Transcriptional regulatory protein, C terminal: BGLY_1001, BGLY_1179, BGLY_1180, BGLY_1181, kinE, kinD, kinA, kinC, BGLY_2618, BGLY_2619, resE, resD, BGLY_2748, BGLY_2749, BGLY_2750, bcrB, bcrA, bacS, bacT, spo0A, BGLY_3070, BGLY_3071, phoR, phoP, cssR, cssS, yvrG, yvrH, BGLY_4115, BGLY_4116, BGLY_4117, BGLY_4118, spo0F, yxdK, yxdJ1, mrsE, mrsG, BGLY_4559, BGLY_4560, mrsR2, mrsK2, BGLY_4655, BGLY_4656, BGLY_4657, yxdJ2
His Kinase A (phosphoacceptor) domain, and Transcriptional regulatory protein, C terminal: BGLY_1001, BGLY_1179, BGLY_1180, BGLY_1181, kinE, kinD, kinA, kinC, BGLY_2618, BGLY_2619, resE, resD, BGLY_2748, BGLY_2749, BGLY_2750, spo0A, BGLY_3070, BGLY_3071, phoR, phoP, cssR, cssS, yvrG, yvrH, spo0F
His Kinase A (phosphoacceptor) domain, and Transcriptional regulatory protein, C terminal: BGLY_1001, kinE, kinD, kinA, kinC, BGLY_2618, BGLY_2619, resE, resD, spo0A, BGLY_3070, BGLY_3071, phoR, phoP, cssR, cssS, yvrG, yvrH, spo0F
Transcriptional regulatory protein, C terminal, and Protein autophosphorylation: resE, resD, BGLY_3070, BGLY_3071, cssR, cssS, yvrG, yvrH
